Aminoacyl-tRNA biosynthesis - Komagataeibacter diospyri MI2
KEGG pathway kdo00970
Organism: Komagataeibacter diospyri MI2
Derived from the reference map by orthology, which does not show that the pathway is active here.
Only part of this genome's gene assignments is listed here.
Class: Genetic Information Processing > Translation

Reactions:
* L-Asparaginyl-tRNA(Asn) => L-Aspartyl-tRNA(Asn). L-Asparaginyl-tRNA(Asn) + L-Glutamate + Orthophosphate + ADP <=> L-Aspartyl-tRNA(Asn) + L-Glutamine + ATP + H2O (R04212, EC 6.3.5.6). Catalysed by aspartyl-tRNA(Asn)/glutamyl-tRNA(Gln) amidotransferase subunit B: gatB (ACE2AA_04705).
* Glutaminyl-tRNA => L-Glutamyl-tRNA(Gln). Glutaminyl-tRNA + L-Glutamate + Orthophosphate + ADP <=> L-Glutamyl-tRNA(Gln) + L-Glutamine + ATP + H2O (R03905, EC 6.3.5.7). Catalysed by aspartyl-tRNA(Asn)/glutamyl-tRNA(Gln) amidotransferase subunit B: gatB.
* L-Glutamate => L-Glutamyl-tRNA(Glu). tRNA(Glu) + L-Glutamate + ATP <=> L-Glutamyl-tRNA(Glu) + Diphosphate + AMP (R05578, EC 6.1.1.17). Catalysed by glutamyl-tRNA synthetase: gltX (ACE2AA_09095), gltX (ACE2AA_14490).
